Organism: Hanstruepera neustonica. Proteins placed by automatic annotation (unreviewed entries).

Sub-pathway: sulfite from sulfate
Step 2 of 3: adenylyl-sulfate kinase (EC 2.7.1.25). Genes: cysC (C1T31_01200, A0A2K1E3C1)
  adenosine 5'-phosphosulfate + ATP = 3'-phosphoadenylyl sulfate + ADP + H(+) [RHEA:24152]

Pathway: hydrogen sulfide biosynthesis (sulfur metabolism) in Hanstruepera neustonica.
